Organism: Brachypodium distachyon
Source: MapMan bin assignment (PLAZA 5.0)

Hydroxyproline-rich glycoprotein activities (64):
Bradi1g71982 Bradi3g45951 Bradi4g05479 Bradi5g12865 LOC100820885 LOC100820933 LOC100821629 LOC100822371 LOC100822534 LOC100823152 LOC100823155 LOC100823450 LOC100823967 LOC100824284 LOC100825043 LOC100826126 LOC100826330 LOC100827501 LOC100829170 LOC100829377 LOC100830249 LOC100830494 LOC100830612 LOC100830687 LOC100830994
LOC100832444 LOC100832873 LOC100833150 LOC100833547 LOC100833960 LOC100834396 LOC100835016 LOC100835024 LOC100836123 LOC100836751 LOC100836917 LOC100837295 LOC100838253 LOC100838280 LOC100839170 LOC100839578 LOC100839937 LOC100840002 LOC100841038 LOC100841155 LOC100841459 LOC100842066 LOC100842093 LOC100842198 LOC100842271
LOC100842571 LOC100842687 LOC100843207 LOC100843943 LOC100844234 LOC100844303 LOC100844402 LOC100844838 LOC100845433 LOC100845452 LOC100845970 LOC100846551 LOC104581894 LOC104583375

Expansin activities (39):
- LOC100822974 (putative expansin-A30)
- LOC100842115 (expansin-A2)
- Bradi3g09930
- LOC100832835 (expansin-A12)
- LOC100834157 (expansin-B17)
- LOC100839117 (expansin-A15)
- LOC100839424 (expansin-A28)
- LOC100838352 (expansin-A17)
- LOC100833595 (expansin-A24)
- LOC100831613 (expansin-A25)
- LOC100825525 (expansin-B16)
- LOC100837795 (expansin-A32)
- LOC100843880 (expansin-A24)
- LOC100832347 (expansin-A24-like)
- LOC100820912 (expansin-A23)
- LOC100836970 (expansin-like A2)
- LOC100832524 (expansin-A15)
- LOC104581771 (expansin-A21)
- LOC100828765 (expansin-like A1)
- LOC100824475 (expansin-A16)
- LOC100831407 (expansin-A1)
- Bradi3g09960
- LOC100831621 (expansin-like A3)
- LOC100839070 (expansin-A7)
- LOC100845680 (expansin-A8)
- LOC100838269 (expansin-like B1)
- LOC100822967 (expansin-A5)
- LOC100837871 (expansin-A33)
- LOC100840935 (expansin-A14)
- LOC100838202 (expansin-A31)
- LOC100829067 (expansin-like A1)
- LOC100840788 (expansin-A10)
- LOC100823156 (expansin-A4)
- LOC100838813 (expansin-A31)
- LOC100844161 (expansin-A9)
- LOC100830411 (expansin-A11)
- LOC100836355 (expansin-A14)
- LOC100837589 (expansin-A24)
- LOC100844111 (expansin-A19)

MapMan bin: Cell wall organisation > cell wall proteins
Identifier: 21.4
Parent bin: Cell wall organisation
Child terms with annotated genes: Cell wall organisation > cell wall proteins > hydroxyproline-rich glycoprotein activities (64); Cell wall organisation > cell wall proteins > expansin activities (39)
